Peptidyl-diphthamide biosynthesis in Sterrhoptilus dennistouni

Class: Protein modification. Proteins placed by automatic annotation (unreviewed entries).

Member: diphthine--ammonia ligase (EC 6.3.1.14). Genes: Dph6 (STEDEN_R12031, A0A7K9RT65)
  diphthine-[translation elongation factor 2] + NH4(+) + ATP = diphthamide-[translation elongation factor 2] + AMP + diphosphate + H(+) [RHEA:19753]
Member: 2-(3-amino-3-carboxypropyl)histidine synthase (EC 2.5.1.108). Genes: Dph1 (STEDEN_R11577, A0A7K9RRH6)
  L-histidyl-[translation elongation factor 2] + S-adenosyl-L-methionine = 2-[(3S)-amino-3-carboxypropyl]-L-histidyl-[translation elongation factor 2] + S-methyl-5'-thioadenosine + H(+) [RHEA:36783]
Member: diphthine methyl ester synthase (EC 2.1.1.314). Genes: Dph5 (STEDEN_R01609, A0A7K9S9Z1)
  2-[(3S)-amino-3-carboxypropyl]-L-histidyl-[translation elongation factor 2] + 4 S-adenosyl-L-methionine = diphthine methyl ester-[translation elongation factor 2] + 4 S-adenosyl-L-homocysteine + 3 H(+) [RHEA:42652]
Other members. Genes: Dph2 (STEDEN_R13688, A0A7K9RKF5)
